# Human papillomavirus infection - Mirounga leonina (Southern elephant seal)
KEGG pathway mlx05165
Organism: Mirounga leonina (Southern elephant seal) (Eukaryotes > Animals > Mammals > Carnivora)
Genes are placed on KEGG's reference pathway by orthology. The organism may not use every step.
Class: Human Diseases > Infectious disease: viral

Human papillomavirus (HPV) is a non-enveloped, double-stranded DNA virus. HPV infect mucoal and cutaneous epithelium resulting in several types of pathologies, most notably, cervical cancer. All types of HPV share a common genomic structure and encode eight proteins: E1, E2, E4, E5, E6, and E7 (early) and L1 and L2 (late). It has been demonstrated that E1 and E2 are involved in viral transcription and replication. The functions of the E4 protein is not yet fully understood. E5, E6, and E7 act as oncoproteins. E5 inhibits the V-ATPase, prolonging EGFR signaling and thereby promoting cell proliferation. The expression of E6 and E7 not only inhibits the tumor suppressors p53 and Rb, but also alters additional signalling pathways. Among these pathways, PI3K/Akt signalling cascade plays a very important role in HPV-induced carcinogenesis. The L1 and L2 proteins form icosahedral capsids for progeny virion generation.

## Interactions and regulation (reference wiring, genes placed by orthology)
* Key: -> activation, -| inhibition, => induced expression, =| repressed expression, --- binding, -+- dissociation, ..> indirect effect, -/- lost interaction, ... state change.
* WNT1 group (WNT1, WNT2B, WNT2, WNT3A, WNT3, WNT4, WNT5B, WNT5A, WNT6, WNT7A, WNT7B, WNT8A, WNT8B, WNT9A, WNT9B, WNT10B, WNT10A, WNT11, WNT16) -> FZD7 group (FZD7, FZD1, FZD2, FZD3, FZD4, FZD8, FZD5, FZD6, FZD10, FZD9)
* FZD7 group -> DVL2/DVL1/DVL3
* DVL2/DVL1/DVL3 -| GSK3B
* the complex of GSK3B + AXIN1/AXIN2 + APC/APC2 -| CTNNB1
* the complex of PARD6A/PARD6B/PARD6G + PRKCI/PRKCZ + CDC42/118011345 [CDC42]/118004774 [CDC42] + PARD3 --- the complex of MAGI1 + PTEN
* UBE3A -| the complex of CRB3 + PATJ + PALS1; the complex of MAGI1 + PTEN; the complex of SCRIB + DLG1/DLG3/118004277 [DLG2] + LLGL1/LLGL2
* TLR3 -> TICAM1
* TICAM1 -> TRAF3
* TRAF3 -> the complex of IKBKE + TBK1
* the complex of IKBKE + TBK1 -> IRF3
* IRF3 => IFNB1
* UBE3A -> CTNNB1
* CTNNB1 --- TERT
* TERT --- TCF7/TCF7L1/TCF7L2
* EP300/CREBBP -> TP53
* TADA3 -> TP53
* VWF group (VWF, THBS1, THBS4, COMP, THBS3, FN1, COL1A1, COL1A2, COL2A1, COL4A2, COL4A1, COL4A6, COL4A3, COL4A4, COL4A5, COL6A5, COL6A6, COL6A2, COL6A1, COL6A3, COL9A1, COL9A3, COL9A2, LAMA2, LAMA1, LAMA5, LAMA3, LAMA4, LAMB1, LAMB2, LAMB3, LAMB4, LAMC1, LAMC2, LAMC3, CHAD, RELN, SPP1, VTN, TNC, TNXB, TNR, TNN, IBSP, 118001778 [THBS2S], 118001902 [THBS2S], 118003458 [COL6A]) -> the complex of ITGA2B group (ITGA2B, ITGA3, ITGA4, ITGA5, ITGA6, ITGA7, ITGA8, ITGA9, ITGA10, ITGA11, ITGAV, 118006650 [ITGA1], 118006776 [ITGA1], 118006689 [ITGA2], 118006810 [ITGA2]) + ITGB1 group (ITGB1, ITGB3, ITGB4, ITGB5, ITGB6, ITGB7, ITGB8) + PTK2
* TNF -> TNFRSF1A
* FASLG -> FAS
* FAS -> FADD
* FADD -> CASP8
* CASP8 -> CASP3
* TRADD -> FADD
* PTK2 -> PXN
* PTEN -| Phosphatidylinositol-3,4,5-trisphosphate
* Phosphatidylinositol-3,4,5-trisphosphate -> AKT2/AKT1/AKT3
* AKT2/AKT1/AKT3 -| the complex of TSC1 + TSC2; FOXO1
* AKT2/AKT1/AKT3 -| BAD; GSK3B (phosphorylation)
* AKT2/AKT1/AKT3 -> IKBKG/CHUK/IKBKB; MDM2 (phosphorylation)
* AKT2/AKT1/AKT3 -> VEGFA (indirect effect)
* the complex of TSC1 + TSC2 -| RHEB
* RHEB -> MTOR
* MTOR -> RPS6KB2/RPS6KB1 (phosphorylation)
* MTOR -| EIF4EBP1 (phosphorylation)
* IKBKG/CHUK/IKBKB -> NFKB1/RELA (indirect effect)
* GSK3B -| CCND1 (phosphorylation)
* FOXO1 => CDKN1B; CDKN1A
* CDKN1A -| the complex of CDK2 + CCNE2/CCNE1
* the complex of CDK2 + CCNE2/CCNE1 -> RB1/RBL1/RBL2
* RB1/RBL1/RBL2 -+- E2F1
* E2F1 => CCNA2 group (CCNA2, CCNA1, 118026164 [CCNA], 118026166 [CCNA], 118026996 [CCNA]); CCNE2/CCNE1
* CDKN1B -| the complex of CDK4/CDK6 + CCND1/CCND2/CCND3; the complex of CDK2 + CCNE2/CCNE1
* the complex of CDK4/CDK6 + CCND1/CCND2/CCND3 -> RB1/RBL1/RBL2
* MDM2 -| TP53
* UBE3A -| the complex of TSC1 + TSC2 (phosphorylation)
* PPP2CA group (PPP2CA, PPP2CB, PPP2R1A, PPP2R1B, PPP2R2A, PPP2R2B, PPP2R2C, PPP2R2D, PPP2R3A, PPP2R3B, PPP2R5D, PPP2R5B, PPP2R5E, PPP2R5C, PPP2R5A, 118002828 [PPP2R3], 118002870 [PPP2R3]) -| AKT2/AKT1/AKT3
* UBE3A -| TP53
* TP53 => CDKN1B; CDKN1A
* PSMC1 -> RB1/RBL1/RBL2
* 118006692 [PDGFRB]/118006827 [PDGFRB] -> PIK3CB group (PIK3CB, PIK3CD, PIK3CA, PIK3R1, PIK3R3, PIK3R2); GRB2
* PIK3CB group -> Phosphatidylinositol-3,4,5-trisphosphate
* GRB2 -> SOS1/SOS2
* SOS1/SOS2 -> HRAS/KRAS/NRAS
* HRAS/KRAS/NRAS -> RAF1
* RAF1 -> MAP2K1/MAP2K2 (phosphorylation)
* MAP2K1/MAP2K2 -> MAPK3/MAPK1 (phosphorylation)
* EGF -> EGFR
* EGFR -> GRB2
* EGFR => PTGS2
* EGFR -> PIK3CB group (indirect effect)
* PTGS2 -> Prostaglandin E2
* ATP6V1A group (ATP6V1A, ATP6V1B2, ATP6V1B1, ATP6V1C1, ATP6V1C2, ATP6V1D, ATP6V1E1, ATP6V1E2, ATP6V1F, ATP6V1G1, ATP6V1G2, ATP6V1G3, ATP6V1H, TCIRG1, ATP6V0A1, ATP6V0A2, ATP6V0A4, ATP6V0D2, ATP6V0D1, ATP6V0E1, ATP6V0E2, ATP6V0C, ATP6V0B, ATP6AP1, 118004112 [ATPeV1G], 117998192 [ATPeV0E]) -| EGFR
* UBE3A -| NFX1
* NFX1 =| TERT
* the complex of HDAC2/HDAC1/118014995 [HDAC1_2] + CHD4 -| IRF1
* IRF1 => IFNB1
* Prostaglandin E2 -> 118006386 [PTGER4]/118006517 [PTGER4]
* 118006386 [PTGER4]/118006517 [PTGER4] -> 118023087 [GNAS]/118024008 [GNAS]/118024010 [GNAS]
* 118023087 [GNAS]/118024008 [GNAS]/118024010 [GNAS] -> 3',5'-Cyclic AMP (indirect effect)
* 3',5'-Cyclic AMP -> PRKACA/PRKACB
* PRKACA/PRKACB -> CREB1 group (CREB1, CREB3L1, CREB3, CREB3L3, CREB3L4, CREB3L2, CREB5)
* PRKACA/PRKACB -| BAX (phosphorylation)
* CREB1 group => 118006386 [PTGER4]/118006517 [PTGER4]
* IFNB1 group (IFNB1, 117998991 [IFNA], 117998992 [IFNA], 117998993 [IFNA], 117999009 [IFNA]) -> the complex of IFNAR1 + IFNAR2
* the complex of IFNAR1 + IFNAR2 -> STAT2
* the complex of IFNAR1 + IFNAR2 --- JAK1; TYK2
* STAT2 --- STAT1
* STAT1 --- STAT2
* IRF9 --- the complex of STAT1 + STAT2
* the complex of STAT1 + STAT2 => EIF2AK2; OASL/118018562 [OASL]; MX2/MX1; ISG15
* JAG1 -> NOTCH1 group (NOTCH1, NOTCH2, NOTCH3, NOTCH4)
* RFNG/MFNG/LFNG -| NOTCH1 group
* the complex of NFX1 + PSEN1 => NOTCH1 group (indirect effect)
* the complex of NOTCH1 group + RBPJ/RBPJL + MAML3/MAML1/MAML2 => HES1 group (HES1, HES7, HES6, HES2, HES3, HES4, HES5); HEY1/HEY2/HEYL

## Genes
* WNT1 (118008496): proto-oncogene Wnt-1 [K03209]
* WNT2B (118018995): protein Wnt-2b [K00182]
* WNT2 (118021014): protein Wnt-2 [K00182]
* WNT3A (118026858): protein Wnt-3a [K00312]
* WNT3 (118027173): proto-oncogene Wnt-3 [K00312]
* WNT4 (118019912): protein Wnt-4 [K00408]
* WNT5B (118025802): protein Wnt-5b isoform X1 [K00444]
* WNT5A (118005025): protein Wnt-5a isoform X1 [K00444]
* WNT6 (118011751): protein Wnt-6 [K00445]
* WNT7A (118005134): protein Wnt-7a [K00572]
* WNT7B (117998566): protein Wnt-7b isoform X1 [K00572]
* WNT8A (118017183): protein Wnt-8a [K00714]
* WNT8B (118024994): protein Wnt-8b [K00714]
* WNT9A (118026884): protein Wnt-9a [K01064]
* WNT9B (118027171): protein Wnt-9b [K01064]
* WNT10B (118008893): protein Wnt-10b [K01357]
* WNT10A (118011750): protein Wnt-10a [K01357]
* WNT11 (118004067): protein Wnt-11 [K01384]
* WNT16 (118021382): protein Wnt-16 isoform X1 [K01558]
* FZD7 (118012141): frizzled-7 [K02432]
* FZD1 (118020735): frizzled-1 [K02432]
* FZD2 (118024980): frizzled-2 isoform X1 [K02235]
* FZD3 (118022125): frizzled-3 [K02329]
* FZD4 (118003939): frizzled-4 [K02354]
* FZD8 (118026631): frizzled-8 [K02375]
* FZD5 (118012097): frizzled-5 [K02375]
* FZD6 (118015096): frizzled-6 [K02376]
* FZD10 (118018686): frizzled-10 [K02842]
* FZD9 (117999200): frizzled-9 [K02842]
* DVL2 (117999990): segment polarity protein dishevelled homolog DVL-2 isoform X1 [K02353]
* DVL1 (118020123): segment polarity protein dishevelled homolog DVL-1 isoform X1 [K02353]
* DVL3 (118006887): segment polarity protein dishevelled homolog DVL-3 isoform X1 [K02353]
* GSK3B (118007057): glycogen synthase kinase-3 beta isoform X1 [K03083; EC 2.7.11.26]
* AXIN1 (118021650): axin-1 isoform X1 [K02157]
* AXIN2 (118024344): axin-2 isoform X1 [K04385]
* APC (118017527): adenomatous polyposis coli protein isoform X1 [K02085]
* APC2 (118005119): adenomatous polyposis coli protein 2 [K02085]
* CTNNB1 (118002288): catenin beta-1 [K02105]
* 118006658: casein kinase I isoform X1 [K08957; EC 2.7.11.1]
* 118006792: casein kinase I isoform X1 [K08957; EC 2.7.11.1]
* TERT (118006196): telomerase reverse transcriptase [K11126; EC 2.7.7.49]
* TCF7 (118016638): transcription factor 7 isoform X1 [K02620]
* TCF7L1 (118007920): transcription factor 7-like 1 isoform X1 [K04490]
* TCF7L2 (118026323): transcription factor 7-like 2 isoform X1 [K04491]
* UBE3A (118022960): ubiquitin-protein ligase E3A isoform X1 [K10587; EC 2.3.2.26]
* TLR3 (118010049): toll-like receptor 3 isoform X1 [K05401]
* TICAM1 (118005289): TIR domain-containing adapter molecule 1 [K05842]
* TRAF3 (118002595): TNF receptor-associated factor 3 isoform X1 [K03174]
* IKBKE (118014127): inhibitor of nuclear factor kappa-B kinase subunit epsilon isoform X1 [K07211; EC 2.7.11.10]
* TBK1 (118008624): serine/threonine-protein kinase TBK1 isoform X1 [K05410; EC 2.7.11.10]
* IRF3 (117998287): interferon regulatory factor 3 isoform X1 [K05411]
* IFNB1 (117998994): interferon beta [K05415]
* EP300 (117998639): histone acetyltransferase p300 isoform X1 [K04498; EC 2.3.1.48]
* CREBBP (118021774): CREB-binding protein isoform X1 [K04498; EC 2.3.1.48]
* TADA3 (118006019): transcriptional adapter 3 [K11315]
* TP53 (118000034): cellular tumor antigen p53 [K04451]
* MAGI1 (118005981): membrane-associated guanylate kinase, WW and PDZ domain-containing protein 1 isoform X1 [K05631]
* PTEN (118012969): phosphatidylinositol 3,4,5-trisphosphate 3-phosphatase and dual-specificity protein phosphatase PTEN isoform X1 [K01110; EC 3.1.3.16, 3.1.3.48, 3.1.3.67]
* PARD3 (118026623): partitioning defective 3 homolog isoform X1 [K04237]
* PARD6A (118023665): partitioning defective 6 homolog alpha isoform X1 [K06093]
* PARD6B (118023971): partitioning defective 6 homolog beta [K06093]
* PARD6G (118004760): partitioning defective 6 homolog gamma [K06093]
* PRKCI (118006199): protein kinase C iota type [K06069; EC 2.7.11.13]
* PRKCZ (118020095): protein kinase C zeta type [K18952; EC 2.7.11.13]
* 118011345: cell division control protein 42 homolog [K04393]
* 118004774: cell division control protein 42 homolog [K04393]
* CDC42 (118019913): cell division control protein 42 homolog isoform X1 [K04393]
* SCRIB (118015284): protein scribble homolog isoform X1 [K16175]
* DLG1 (118006967): disks large homolog 1 isoform X1 [K12076]
* 118004277: disks large homolog 2 isoform X1 [K12075]
* DLG3 (118026012): LOW QUALITY PROTEIN: disks large homolog 3 [K21098]
* LLGL1 (118000141): lethal(2) giant larvae protein homolog 1 isoform X1 [K06094]
* LLGL2 (118024269): LLGL scribble cell polarity complex component 2 [K06094]
* CRB3 (118005106): protein crumbs homolog 3 [K06090]
* PATJ (118019338): inaD-like protein isoform X1 [K06092]
* PALS1 (118002126): MAGUK p55 subfamily member 5 isoform X1 [K06091]
* VWF (118025754): von Willebrand factor [K03900]
* THBS1 (118003756): thrombospondin-1 [K16857]
* 118001778: thrombospondin-2 isoform X1 [K04659]
* 118001902: thrombospondin-2 isoform X1 [K04659]
* THBS4 (118016945): thrombospondin-4 isoform X1 [K04659]
* COMP (118005658): cartilage oligomeric matrix protein [K04659]
* THBS3 (118013877): thrombospondin-3 [K04659]
* FN1 (118012071): fibronectin isoform X1 [K05717]
* COL1A1 (118024771): collagen alpha-1(I) chain [K06236]
* COL1A2 (118020776): collagen alpha-2(I) chain [K06236]
* COL2A1 (118008509): collagen alpha-1(II) chain [K19719]
* COL4A2 (118009236): collagen alpha-2(IV) chain [K06237]
* COL4A1 (118009237): collagen alpha-1(IV) chain isoform X1 [K06237]
* COL4A6 (118011976): collagen alpha-6(IV) chain [K06237]
* COL4A3 (118011978): collagen alpha-3(IV) chain [K06237]
* COL4A4 (118011980): collagen alpha-4(IV) chain [K06237]
* COL4A5 (118011987): collagen alpha-5(IV) chain isoform X1 [K06237]
* 118003458: collagen type VI alpha [K06238]
* COL6A5 (118003466): LOW QUALITY PROTEIN: collagen alpha-5(VI) chain [K06238]
* COL6A6 (118003477): collagen alpha-6(VI) chain [K06238]
* COL6A2 (118026936): collagen alpha-2(VI) chain isoform X1 [K06238]
* COL6A1 (118026938): collagen alpha-1(VI) chain [K06238]
* COL6A3 (118011895): collagen alpha-3(VI) chain isoform X1 [K06238]
* COL9A1 (118000978): collagen alpha-1(IX) chain [K08131]
* COL9A3 (118024036): collagen alpha-3(IX) chain [K08131]
* COL9A2 (118019571): collagen alpha-2(IX) chain [K08131]
* LAMA2 (118000741): laminin subunit alpha-2 [K05637]
* LAMA1 (118004427): laminin subunit alpha-1 [K05637]
* LAMA5 (118024031): laminin subunit alpha-5 [K06240]
* LAMA3 (118004707): laminin subunit alpha-3 isoform X1 [K06240]
* LAMA4 (118001619): laminin subunit alpha-4 isoform X1 [K06241]
* LAMB1 (118020609): laminin subunit beta-1 [K05636]
* LAMB2 (118005984): laminin subunit beta-2 [K06243]
* LAMB3 (118014280): laminin subunit beta-3 [K06244]
* LAMB4 (118020611): laminin subunit beta-4 [K06245]
* LAMC1 (118014371): laminin subunit gamma-1 [K05635]
* LAMC2 (118014372): laminin subunit gamma-2 isoform X1 [K06246]
* LAMC3 (118018107): laminin subunit gamma-3 [K06247]
* CHAD (118024764): chondroadherin [K06248]
* RELN (118020651): reelin [K06249; EC 3.4.21.-]
* SPP1 (118010349): osteopontin isoform X1 [K06250]
* VTN (118025294): vitronectin [K06251]
* TNC (118017766): tenascin isoform X1 [K06252]
* TNXB (118027196): LOW QUALITY PROTEIN: tenascin-X [K06252]
* TNR (118014437): tenascin-R [K06252]
* TNN (118014453): tenascin-N [K06252]
* IBSP (118010352): bone sialoprotein 2 [K06253]
* 118006650: integrin alpha-1 isoform X1 [K06480]
* 118006776: integrin alpha-1-like isoform X1 [K06480]
* 118006689: integrin alpha-2 [K06481]
* 118006810: integrin alpha-2 [K06481]
* ITGA2B (118024979): integrin alpha-IIb [K06476]
* ITGA3 (118024776): integrin alpha-3 [K06482]
* ITGA4 (118012261): integrin alpha-4 [K06483]
* ITGA5 (118008757): integrin alpha-5 isoform X1 [K06484]
* ITGA6 (118012328): integrin alpha-6 isoform X1 [K06485]
* ITGA7 (118008748): integrin alpha-7 isoform X1 [K06583]
* ITGA8 (118021548): integrin alpha-8 [K06584]
* ITGA9 (118001833): integrin alpha-9 [K06585]
* ITGA10 (118000263): integrin alpha-10 [K06586]
* ITGA11 (118003019): integrin alpha-11 isoform X1 [K06587]
* ITGAV (118012237): integrin alpha-V isoform X1 [K06487]
* ITGB1 (118026614): integrin beta-1 isoform X1 [K05719]
* ITGB3 (118027184): integrin beta-3 [K06493]
* ITGB4 (118024262): integrin beta-4 isoform X1 [K06525]
* ITGB5 (118007005): integrin beta-5 isoform X1 [K06588]
* ITGB6 (118012407): integrin beta-6 isoform X1 [K06589]
* ITGB7 (118008801): integrin beta-7 isoform X1 [K06590]
* ITGB8 (118020850): integrin beta-8 [K06591]
* PTK2 (118015244): focal adhesion kinase 1 isoform X1 [K05725; EC 2.7.10.2]
* PXN (118018538): paxillin isoform X1 [K05760]
* TNF (118027255): tumor necrosis factor [K03156]
* TNFRSF1A (118025746): tumor necrosis factor receptor superfamily member 1A isoform X1 [K03158]
* TRADD (118023691): tumor necrosis factor receptor type 1-associated DEATH domain protein isoform X1 [K03171]
* FASLG (118014469): LOW QUALITY PROTEIN: tumor necrosis factor ligand superfamily member 6 [K04389]
* FAS (118012958): tumor necrosis factor receptor superfamily member 6 [K04390]
* FADD (118016168): FAS-associated death domain protein [K02373]
* CASP8 (118012152): caspase-8 isoform X1 [K04398; EC 3.4.22.61]
* CASP3 (118010074): caspase-3 isoform X1 [K02187; EC 3.4.22.56]
* NHERF1 (118024297): Na(+)/H(+) exchange regulatory cofactor NHE-RF1 [K13365]
* PPP2CA (118016640): serine/threonine-protein phosphatase 2A catalytic subunit alpha isoform [K04382; EC 3.1.3.16]
* PPP2CB (118009990): serine/threonine-protein phosphatase 2A catalytic subunit beta isoform [K04382; EC 3.1.3.16]
* PPP2R1A (117998379): serine/threonine-protein phosphatase 2A 65 kDa regulatory subunit A alpha isoform isoform X1 [K03456]
* PPP2R1B (118013220): serine/threonine-protein phosphatase 2A 65 kDa regulatory subunit A beta isoform isoform X1 [K03456]
* PPP2R2A (118022103): serine/threonine-protein phosphatase 2A 55 kDa regulatory subunit B alpha isoform isoform X1 [K04354]
* PPP2R2B (118016779): serine/threonine-protein phosphatase 2A 55 kDa regulatory subunit B beta isoform isoform X1 [K04354]
* PPP2R2C (118010733): protein phosphatase 2, regulatory subunit B, gamma [K04354]
* PPP2R2D (117997823): serine/threonine-protein phosphatase 2A 55 kDa regulatory subunit B delta isoform isoform X1 [K04354]
* 118002828: serine/threonine-protein phosphatase 2A regulatory subunit B'' subunit gamma isoform X1 [K11583]
* 118002870: serine/threonine-protein phosphatase 2A regulatory subunit B'' subunit gamma isoform X1 [K11583]
* PPP2R3A (118004050): serine/threonine-protein phosphatase 2A regulatory subunit B'' subunit alpha isoform X1 [K11583]
* PPP2R3B (118026663): serine/threonine-protein phosphatase 2A regulatory subunit B'' subunit beta isoform X1 [K11583]
* PPP2R5D (118001186): serine/threonine-protein phosphatase 2A 56 kDa regulatory subunit delta isoform [K11584]
* PPP2R5B (118016017): serine/threonine-protein phosphatase 2A 56 kDa regulatory subunit beta isoform [K11584]
* PPP2R5E (118002322): serine/threonine-protein phosphatase 2A 56 kDa regulatory subunit epsilon isoform [K11584]
* PPP2R5C (118002344): serine/threonine-protein phosphatase 2A 56 kDa regulatory subunit gamma isoform isoform X1 [K11584]
* PPP2R5A (118014309): serine/threonine-protein phosphatase 2A 56 kDa regulatory subunit alpha isoform isoform X1 [K11584]
* TSC1 (118017558): hamartin isoform X1 [K07206]
* TSC2 (118021717): tuberin isoform X1 [K07207]
* RHEB (118026819): GTP-binding protein Rheb [K07208]
* MTOR (118020008): serine/threonine-protein kinase mTOR isoform X1 [K07203; EC 2.7.11.1]
* EIF4EBP1 (118009966): eukaryotic translation initiation factor 4E-binding protein 1 [K07205]
* RPS6KB2 (118016129): ribosomal protein S6 kinase beta-2 isoform X1 [K04688; EC 2.7.11.1]
* RPS6KB1 (118024673): ribosomal protein S6 kinase beta-1 isoform X1 [K04688; EC 2.7.11.1]
* BAK1 (118000738): bcl-2 homologous antagonist/killer isoform X1 [K14021]
* BAD (118016000): bcl2-associated agonist of cell death [K02158]
* 118006692: platelet-derived growth factor receptor beta isoform X1 [K05089; EC 2.7.10.1]
* 118006827: platelet-derived growth factor receptor beta-like isoform X1 [K05089; EC 2.7.10.1]
* PIK3CB (118004424): phosphatidylinositol 4,5-bisphosphate 3-kinase catalytic subunit beta isoform [K00922; EC 2.7.1.153]
* PIK3CD (118020028): phosphatidylinositol 4,5-bisphosphate 3-kinase catalytic subunit delta isoform isoform X1 [K00922; EC 2.7.1.153]
* PIK3CA (118006556): phosphatidylinositol 4,5-bisphosphate 3-kinase catalytic subunit alpha isoform [K00922; EC 2.7.1.153]
* PIK3R1 (118016863): phosphatidylinositol 3-kinase regulatory subunit alpha isoform X1 [K02649]
* PIK3R3 (118019468): phosphatidylinositol 3-kinase regulatory subunit gamma [K02649]
* PIK3R2 (118006042): phosphatidylinositol 3-kinase regulatory subunit beta [K02649]
* AKT2 (118022658): RAC-beta serine/threonine-protein kinase isoform X1 [K04456; EC 2.7.11.1]
* AKT1 (118002024): RAC-alpha serine/threonine-protein kinase [K04456; EC 2.7.11.1]
* AKT3 (118014553): RAC-gamma serine/threonine-protein kinase isoform X1 [K04456; EC 2.7.11.1]
* FOXO1 (118009481): forkhead box protein O1 [K07201]
* CDKN1B (118025649): cyclin-dependent kinase inhibitor 1B [K06624]
* CDKN1A (118000822): cyclin-dependent kinase inhibitor 1 [K06625]
* CCND1 (118016166): G1/S-specific cyclin-D1 [K04503]
* CCND2 (118025766): G1/S-specific cyclin-D2 [K10151]
* CCND3 (118001139): G1/S-specific cyclin-D3 [K10152]
* CDK4 (118008659): cyclin-dependent kinase 4 isoform X1 [K02089; EC 2.7.11.22]
* CDK6 (118020759): cyclin-dependent kinase 6 [K02091; EC 2.7.11.22]
* CCNE2 (118015032): G1/S-specific cyclin-E2 [K06626]
* CCNE1 (118022752): G1/S-specific cyclin-E1 [K06626]
* CDK2 (118008734): cyclin-dependent kinase 2 isoform X1 [K02206; EC 2.7.11.22]
* RB1 (118009434): retinoblastoma-associated protein [K06618]
* RBL1 (118011456): retinoblastoma-like protein 1 isoform X1 [K04681]
* RBL2 (118023785): retinoblastoma-like protein 2 isoform X1 [K16332]
* PSMC1 (118002372): 26S proteasome regulatory subunit 4 [K03062]
* E2F1 (118011049): LOW QUALITY PROTEIN: transcription factor E2F1 [K17454]
* CCNA2 (118022359): cyclin-A2 isoform X1 [K06627]
* CCNA1 (118009187): cyclin-A1 [K06627]
* 118026164: cyclin-A2 isoform X1 [K06627]
* 118026166: cyclin-A2 isoform X1 [K06627]
* 118026996: LOW QUALITY PROTEIN: cyclin-A1-like [K06627]
* ATM (118013186): serine-protein kinase ATM isoform X1 [K04728; EC 2.7.11.1]
* ATR (118004694): serine/threonine-protein kinase ATR isoform X1 [K06640; EC 2.7.11.1]
* VEGFA (118001628): vascular endothelial growth factor A [K05448]
* CHUK (118024839): inhibitor of nuclear factor kappa-B kinase subunit alpha isoform X1 [K04467; EC 2.7.11.10]
* IKBKB (118009921): inhibitor of nuclear factor kappa-B kinase subunit beta isoform X1 [K07209; EC 2.7.11.10]
* IKBKG (118014480): NF-kappa-B essential modulator isoform X1 [K07210]
* NFKB1 (118027047): nuclear factor NF-kappa-B p105 subunit isoform X1 [K02580]
* RELA (118016059): transcription factor p65 [K04735]
* MDM2 (118008591): E3 ubiquitin-protein ligase Mdm2 isoform X1 [K06643; EC 2.3.2.27]
* NFX1 (118018021): transcriptional repressor NF-X1 isoform X1 [K12236]
* 118014995: LOW QUALITY PROTEIN: histone deacetylase 1-like [K06067; EC 3.5.1.98]
* HDAC2 (118000550): histone deacetylase 2 isoform X1 [K06067; EC 3.5.1.98]
* HDAC1 (118019746): histone deacetylase 1 [K06067; EC 3.5.1.98]
* CHD4 (118025738): chromodomain-helicase-DNA-binding protein 4 isoform X1 [K11643; EC 5.6.2.-]
* IRF1 (118016621): interferon regulatory factor 1 isoform X1 [K09444]
* TBPL1 (118000803): TATA box-binding protein-like protein 1 isoform X1 [K03120]
* 118001851: TATA-box-binding protein [K03120]
* TBP (118001974): TATA-box-binding protein [K03120]
* TBPL2 (118002165): TATA box-binding protein-like protein 2 [K03120]
* 118000898: MHC class I antigen [K06751]
* 118026501: MHC class I antigen [K06751]
* 118026743: MHC class I antigen [K06751]
* 118027349: MHC class I antigen [K06751]
* 118027378: MHC class I antigen [K06751]
* BCAP31 (118014922): B-cell receptor-associated protein 31 [K14009]
* ATP6V1A (118007092): V-type proton ATPase catalytic subunit A [K02145; EC 7.1.2.2]
* ATP6V1B2 (118022062): V-type proton ATPase subunit B, brain isoform [K02147]
* ATP6V1B1 (118007993): V-type proton ATPase subunit B, kidney isoform [K02147]
* ATP6V1C1 (118015094): V-type proton ATPase subunit C 1 [K02148]
* ATP6V1C2 (118007592): V-type proton ATPase subunit C 2 isoform X1 [K02148]
* ATP6V1D (118002129): V-type proton ATPase subunit D [K02149]
* ATP6V1E1 (118025820): V-type proton ATPase subunit E 1 isoform X1 [K02150]
* ATP6V1E2 (118007470): V-type proton ATPase subunit E 2 isoform X1 [K02150]
* ATP6V1F (118021064): V-type proton ATPase subunit F [K02151]
* ATP6V1G1 (118017772): V-type proton ATPase subunit G 1 [K02152]
* 118004112: V-type H+-transporting ATPase subunit G [K02152]
* ATP6V1G2 (118027347): V-type proton ATPase subunit G 2 [K02152]
* ATP6V1G3 (118013687): V-type proton ATPase subunit G 3 isoform X1 [K02152]
* ATP6V1H (118014820): V-type proton ATPase subunit H isoform X1 [K02144]
* TCIRG1 (118016148): V-type proton ATPase 116 kDa subunit a isoform X1 [K02154]
* ATP6V0A1 (118024916): V-type proton ATPase 116 kDa subunit a isoform X1 [K02154]
* ATP6V0A2 (118018379): V-type proton ATPase 116 kDa subunit a isoform X1 [K02154]
* ATP6V0A4 (118021138): V-type proton ATPase 116 kDa subunit a [K02154]
* ATP6V0D2 (118014982): V-type proton ATPase subunit d 2 [K02146]
* ATP6V0D1 (118023671): V-type proton ATPase subunit d 1 [K02146]
* ATP6V0E1 (118016796): V-type proton ATPase subunit e 1 [K02153]
* 117998192: V-type H+-transporting ATPase subunit e [K02153]
* ATP6V0E2 (118020597): V-type proton ATPase subunit e 2 [K02153]
* ATP6V0C (118021734): V-type proton ATPase 16 kDa proteolipid subunit [K02155]
* ATP6V0B (118019515): V-type proton ATPase 21 kDa proteolipid subunit [K03661]
* ATP6AP1 (118014535): V-type proton ATPase subunit S1 [K03662]
* EGF (118027092): pro-epidermal growth factor isoform X1 [K04357]
* EGFR (118024535): epidermal growth factor receptor [K04361; EC 2.7.10.1]
* GRB2 (118024273): growth factor receptor-bound protein 2 [K04364]
* SOS1 (118007794): son of sevenless homolog 1 [K03099]
* SOS2 (118002069): son of sevenless homolog 2 isoform X1 [K03099]
* HRAS (118016228): GTPase HRas isoform X1 [K02833]
* KRAS (118025572): GTPase KRas isoform X1 [K07827]
* NRAS (118000495): GTPase NRas [K07828]
* RAF1 (118005431): RAF proto-oncogene serine/threonine-protein kinase isoform X1 [K04366; EC 2.7.11.1]
* MAP2K1 (118003336): dual specificity mitogen-activated protein kinase kinase 1 isoform X1 [K04368; EC 2.7.12.2]
* MAP2K2 (118004882): dual specificity mitogen-activated protein kinase kinase 2 [K04369; EC 2.7.12.2]
* MAPK3 (117999637): mitogen-activated protein kinase 3 isoform X1 [K04371; EC 2.7.11.24]
* MAPK1 (117999826): mitogen-activated protein kinase 1 isoform X1 [K04371; EC 2.7.11.24]
* PTGS2 (118013715): prostaglandin G/H synthase 2 [K11987; EC 1.14.99.1]
* 118006386: prostaglandin E receptor 4 [K04261]
* 118006517: prostaglandin E receptor 4 [K04261]
* 118023087: guanine nucleotide-binding protein G(s) subunit alpha [K04632]
* 118024008: guanine nucleotide-binding protein G(s) subunit alpha [K04632]
* 118024010: guanine nucleotide-binding protein G(s) subunit alpha [K04632]
* PRKACA (118005070): cAMP-dependent protein kinase catalytic subunit alpha [K04345; EC 2.7.11.11]
* PRKACB (118019227): cAMP-dependent protein kinase catalytic subunit beta isoform X1 [K04345; EC 2.7.11.11]
* BAX (117998245): apoptosis regulator BAX isoform X1 [K02159]
* CREB1 (118012101): cyclic AMP-responsive element-binding protein 1 isoform X1 [K05870]
* CREB3L1 (118015807): cyclic AMP-responsive element-binding protein 3-like protein 1 [K09048]
* CREB3 (118017967): cyclic AMP-responsive element-binding protein 3 isoform X1 [K09048]
* CREB3L3 (118005189): cyclic AMP-responsive element-binding protein 3-like protein 3 [K09048]
* CREB3L4 (118013832): cyclic AMP-responsive element-binding protein 3-like protein 4 isoform X1 [K09048]
* CREB3L2 (118021134): cyclic AMP-responsive element-binding protein 3-like protein 2 [K09048]
* CREB5 (118021299): cyclic AMP-responsive element-binding protein 5 [K09047]
* UBR4 (118019939): E3 ubiquitin-protein ligase UBR4 isoform X1 [K10691; EC 2.3.2.27]
* TUBG1 (118024924): tubulin gamma-1 chain [K10389]
* 118024927: tubulin gamma-2 chain isoform X1 [K10389]
* 118017337: LOW QUALITY PROTEIN: pyruvate kinase PKM-like [K00873; EC 2.7.1.40]
* 117998991: interferon alpha [K05414]
* 117998992: interferon alpha [K05414]
* 117998993: interferon alpha [K05414]
* 117999009: interferon alpha [K05414]
* IFNAR1 (118018831): interferon alpha/beta receptor 1 [K05130]
* IFNAR2 (118018829): interferon alpha/beta receptor 2 isoform X1 [K05131]
* JAK1 (118019316): tyrosine-protein kinase JAK1 [K11217; EC 2.7.10.2]
* TYK2 (118004956): non-receptor tyrosine-protein kinase TYK2 isoform X1 [K11219; EC 2.7.10.2]
* STAT1 (118012204): signal transducer and activator of transcription 1-alpha/beta [K11220]
* STAT2 (118008707): signal transducer and activator of transcription 2 isoform X1 [K11221]
* IRF9 (118003729): interferon regulatory factor 9 isoform X1 [K04693]
* EIF2AK2 (118007769): interferon-induced, double-stranded RNA-activated protein kinase isoform X1 [K16195; EC 2.7.11.1]
* OASL (118018561): 2'-5'-oligoadenylate synthase-like protein [K14608]
* 118018562: 2'-5'-oligoadenylate synthase-like protein 2 [K14608]
* MX2 (118026150): interferon-induced GTP-binding protein Mx2 isoform X1 [K14754]
* MX1 (118026151): interferon-induced GTP-binding protein Mx1 [K14754]
* ISG15 (118020366): ubiquitin-like protein ISG15 [K12159]
* JAG1 (118011235): protein jagged-1 [K06052]
* NOTCH1 (118017516): neurogenic locus notch homolog protein 1 isoform X1 [K02599]
* NOTCH2 (118000453): neurogenic locus notch homolog protein 2 isoform X1 [K20994]
* NOTCH3 (118006072): neurogenic locus notch homolog protein 3 isoform X1 [K20995]
* NOTCH4 (118027299): neurogenic locus notch homolog protein 4 isoform X1 [K20996]
* PSEN1 (118002427): presenilin-1 isoform X1 [K04505; EC 3.4.23.-]
* RFNG (118024152): beta-1,3-N-acetylglucosaminyltransferase radical fringe [K05948; EC 2.4.1.222]
* MFNG (117998712): beta-1,3-N-acetylglucosaminyltransferase manic fringe [K05948; EC 2.4.1.222]
* LFNG (117999295): beta-1,3-N-acetylglucosaminyltransferase lunatic fringe isoform X1 [K05948; EC 2.4.1.222]
* MAML3 (118022302): mastermind-like protein 3 isoform X1 [K06061]
* MAML1 (118026513): mastermind-like protein 1 [K06061]
* MAML2 (118013425): mastermind-like protein 2 [K06061]
* RBPJ (118010644): recombining binding protein suppressor of hairless isoform X1 [K06053]
* RBPJL (118011528): recombining binding protein suppressor of hairless-like protein [K06053]
* HES1 (118000498): transcription factor HES-1 [K06054]
* HES7 (118000186): transcription factor HES-7 isoform X1 [K09087]
* HES6 (118011713): transcription cofactor HES-6 isoform X1 [K09087]
* HES2 (118020348): transcription factor HES-2 [K09087]
* HES3 (118020070): transcription factor HES-3 [K09088]
* HES4 (118020138): transcription factor HES-4 isoform X1 [K09089]
* HES5 (118020360): transcription factor HES-5 [K06055]
* HEY1 (118014950): hairy/enhancer-of-split related with YRPW motif protein 1 isoform X1 [K09091]
* HEY2 (118000692): hairy/enhancer-of-split related with YRPW motif protein 2 [K09091]
* HEYL (118019582): hairy/enhancer-of-split related with YRPW motif-like protein isoform X1 [K09091]

## Compounds on the reference map, across all species
3',5'-Cyclic AMP; Prostaglandin E2; Phosphatidylinositol-3,4,5-trisphosphate

## Related pathways
* NF-kappa B signaling pathway; Cell cycle; p53 signaling pathway; mTOR signaling pathway; PI3K-Akt signaling pathway; Apoptosis; Wnt signaling pathway; Notch signaling pathway; Focal adhesion; Adherens junction; Tight junction; Antigen processing and presentation; Toll-like receptor signaling pathway; JAK-STAT signaling pathway
